A KEGG organism pathway
Organism: Corynebacterium terpenotabidum (Prokaryotes > Bacteria > Actinomycetota > Corynebacterium)
The steps and any description are KEGG's general ones. This genome's genes are matched to them by orthology.

Reaction sequence 1
Step 1: Pyruvate + Thiamin diphosphate => 2-(alpha-Hydroxyethyl)thiamine diphosphate. Pyruvate + Thiamin diphosphate <=> 2-(alpha-Hydroxyethyl)thiamine diphosphate + CO2 (R00014, EC 1.2.4.1). Catalysed by pyruvate dehydrogenase E1 component: aceE (A606_04270).
Step 2: 2-(alpha-Hydroxyethyl)thiamine diphosphate + Enzyme N6-(lipoyl)lysine <=> [Dihydrolipoyllysine-residue acetyltransferase] S-acetyldihydrolipoyllysine + Thiamin diphosphate (R03270, EC 1.2.4.1). Catalysed by pyruvate dehydrogenase E1 component: aceE.
Step 3: [Dihydrolipoyllysine-residue acetyltransferase] S-acetyldihydrolipoyllysine => Acetyl-CoA + Enzyme N6-(dihydrolipoyl)lysine. Acetyl-CoA + Enzyme N6-(dihydrolipoyl)lysine <=> CoA + [Dihydrolipoyllysine-residue acetyltransferase] S-acetyldihydrolipoyllysine (R02569, EC 2.3.1.12). Catalysed by pyruvate dehydrogenase E2 component (dihydrolipoyllysine-residue acetyltransferase): A606_04465.
Alternative to steps 1-3: Pyruvate => Acetyl-CoA. Pyruvate + CoA + NAD+ <=> Acetyl-CoA + CO2 + NADH + H+ (R00209, EC 1.2.1.104). Catalysed by pyruvate dehydrogenase E1 component: aceE; dihydrolipoyl dehydrogenase: A606_10270; pyruvate dehydrogenase E2 component (dihydrolipoyllysine-residue acetyltransferase): A606_04465.
Step 4: Enzyme N6-(dihydrolipoyl)lysine <=> Enzyme N6-(lipoyl)lysine. Enzyme N6-(dihydrolipoyl)lysine + NAD+ <=> Enzyme N6-(lipoyl)lysine + NADH + H+ (R07618, EC 1.8.1.4). Catalysed by dihydrolipoyl dehydrogenase: A606_10270.

Reaction sequence 2
Step 1: Octanoyl-[acp] => [Lipoyl-carrier protein E2]-N6-octanoyl-L-lysine. Octanoyl-[acp] + Lipoyl-carrier protein E2 <=> [Lipoyl-carrier protein E2]-N6-octanoyl-L-lysine + Acyl-carrier protein (R12427, EC 2.3.1.181). Catalysed by lipoyl(octanoyl) transferase: A606_04460.
Step 2: [Lipoyl-carrier protein E2]-N6-octanoyl-L-lysine => Enzyme N6-(dihydrolipoyl)lysine. [Lipoyl-carrier protein E2]-N6-octanoyl-L-lysine + [Fe-S] cluster scaffold protein carrying a [4Fe-4S]2+ cluster + 2 S-Adenosyl-L-methionine + 2 Reduced [2Fe-2S] ferredoxin + 8 H+ <=> Enzyme N6-(dihydrolipoyl)lysine + [Fe-S] cluster scaffold protein + 2 Hydrogen sulfide + 4 Fe2+ + 2 L-Methionine + 2 5'-Deoxyadenosine + 2 Oxidized [2Fe-2S] ferredoxin (R12423, EC 2.8.1.8). Catalysed by lipoyl synthase: A606_04455.
Step 3: From the substrate of step 1: Octanoyl-[acp] => [Glycine cleavage system H]-N6-octanoyl-L-lysine. Octanoyl-[acp] + Glycine cleavage system H <=> [Glycine cleavage system H]-N6-octanoyl-L-lysine + Acyl-carrier protein (R12428, EC 2.3.1.181). Catalysed by lipoyl(octanoyl) transferase: A606_04460.
Step 4: [Glycine cleavage system H]-N6-octanoyl-L-lysine => Dihydrolipoylprotein. [Glycine cleavage system H]-N6-octanoyl-L-lysine + [Fe-S] cluster scaffold protein carrying a [4Fe-4S]2+ cluster + 2 S-Adenosyl-L-methionine + 2 Reduced [2Fe-2S] ferredoxin + 8 H+ <=> Dihydrolipoylprotein + [Fe-S] cluster scaffold protein + 2 Hydrogen sulfide + 4 Fe2+ + 2 L-Methionine + 2 5'-Deoxyadenosine + 2 Oxidized [2Fe-2S] ferredoxin (R12424, EC 2.8.1.8). Catalysed by lipoyl synthase: A606_04455.

Reaction sequence 3
Step 1: Glycine + Lipoylprotein <=> [Protein]-S8-aminomethyldihydrolipoyllysine + CO2 (R03425, EC 1.4.4.2). Catalysed by glycine cleavage system P protein (glycine dehydrogenase): A606_01485.
Step 2: [Protein]-S8-aminomethyldihydrolipoyllysine + Tetrahydrofolate <=> Dihydrolipoylprotein + 5,10-Methylenetetrahydrofolate + Ammonia (R04125, EC 2.1.2.10). Catalysed by glycine cleavage system T protein (aminomethyltransferase): gcvT (A606_01490).
Step 3: Dihydrolipoylprotein <=> Lipoylprotein. Dihydrolipoylprotein + NAD+ <=> Lipoylprotein + NADH + H+ (R03815, EC 1.8.1.4). Catalysed by dihydrolipoyl dehydrogenase: A606_10270.
Step 4: From the substrate of step 2: Glycine + Tetrahydrofolate => Ammonia + 5,10-Methylenetetrahydrofolate. Glycine + Tetrahydrofolate + NAD+ <=> 5,10-Methylenetetrahydrofolate + Ammonia + CO2 + NADH + H+ (R01221, EC 1.4.1.27). Catalysed by glycine cleavage system P protein (glycine dehydrogenase): A606_01485; dihydrolipoyl dehydrogenase: A606_10270; glycine cleavage system T protein (aminomethyltransferase): gcvT; glycine cleavage system H protein: A606_01495.

Further reactions
2-Oxoglutarate + Thiamin diphosphate => 3-Carboxy-1-hydroxypropyl-ThPP. 2-Oxoglutarate + Thiamin diphosphate <=> 3-Carboxy-1-hydroxypropyl-ThPP + CO2 (R00621, EC 1.2.4.2). Catalysed by multifunctional 2-oxoglutarate metabolism enzyme: kgd (A606_07515).
3-Carboxy-1-hydroxypropyl-ThPP + Enzyme N6-(lipoyl)lysine <=> [Dihydrolipoyllysine-residue succinyltransferase] S-succinyldihydrolipoyllysine + Thiamin diphosphate (R03316, EC 1.2.4.2). Catalysed by multifunctional 2-oxoglutarate metabolism enzyme: kgd.
[Dihydrolipoyllysine-residue succinyltransferase] S-succinyldihydrolipoyllysine => Succinyl-CoA + Enzyme N6-(dihydrolipoyl)lysine. Succinyl-CoA + Enzyme N6-(dihydrolipoyl)lysine <=> CoA + [Dihydrolipoyllysine-residue succinyltransferase] S-succinyldihydrolipoyllysine (R02570, EC 2.3.1.61). Catalysed by multifunctional 2-oxoglutarate metabolism enzyme: kgd.
(R)-Lipoate => Lipoyl-AMP. ATP + (R)-Lipoate <=> Diphosphate + Lipoyl-AMP (R07770, EC 6.3.1.20). Catalysed by lipoate---protein ligase: A606_03355.
Octanoic acid => [Lipoyl-carrier protein E2]-N6-octanoyl-L-lysine. ATP + Octanoic acid + Lipoyl-carrier protein E2 <=> [Lipoyl-carrier protein E2]-N6-octanoyl-L-lysine + AMP + Diphosphate (R12429, EC 6.3.1.20). Catalysed by lipoate---protein ligase: A606_03355.
(R)-Lipoate => Lipoylprotein. ATP + (R)-Lipoate + Glycine cleavage system H <=> Lipoylprotein + AMP + Diphosphate (R12433, EC 6.3.1.20). Catalysed by lipoate---protein ligase: A606_03355.
Dihydrolipoate => Dihydrolipoyl-AMP. ATP + Dihydrolipoate <=> Dihydrolipoyl-AMP + Diphosphate (R12434). Catalysed by lipoate---protein ligase: A606_03355.
(R)-Lipoate => Enzyme N6-(lipoyl)lysine. ATP + (R)-Lipoate + Lipoyl-carrier protein E2 <=> Enzyme N6-(lipoyl)lysine + AMP + Diphosphate (R12449, EC 6.3.1.20). Catalysed by lipoate---protein ligase: A606_03355.

The pathway described above: Lipoic acid metabolism - Corynebacterium terpenotabidum
KEGG pathway cter00785
Class: Metabolism > Metabolism of cofactors and vitamins

Modules complete in this genome
Glycine cleavage system (M00621)
Pyruvate oxidation, pyruvate => acetyl-CoA (M00307)
Lipoic acid biosynthesis, plants and bacteria, octanoyl-ACP => dihydrolipoyl-E2/H (M00881)
